One subsystem of AGORA2 Bacteroides oleiciplenus YIT 12058, a genome-scale metabolic model of Bacteroides oleiciplenus YIT 12058, version 2.01: 129 reactions and 26 genes.

- 1-acyl-sn-glycerol 3-phosphate(2-) + Dodecanoyl-ACP (n-C12:0ACP) -> acyl carrier protein + 1,2-didodecanoyl-sn-glycerol 3-phosphate in the cytosol. 1-tetradecanoyl-sn-glycerol 3-phosphate O-acyltransferase (n-C12:0) (EC 2.3.1.51), encoded by g.27474.CDS.3269.
- 2-methylbutanoyl-CoA(4-) + acyl carrier protein <-> 2-methylbutanoyl-ACP,2-methylbutyryl-ACP + CoA in the cytosol. 2-methylbutanoyl-CoA[acyl-carrier-protein] transferase (EC 2.3.1.180), encoded by g.27474.CDS.528.
- 14-methyl-hexa-decanoyl-ACP + CoA <-> acyl carrier protein + fa12coa,Anteiso-C17:0 CoA Anteisoheptadecanoyl-CoA in the cytosol. 14-methyl-hexa-decanoyl-ACP[acyl-carrier-protein] transferase (EC 2.3.1.180), encoded by g.27474.CDS.528.
- 12-methyl-tetra-decanoyl-ACP + CoA <-> acyl carrier protein + fa4coa,Anteiso-C15:0 CoA Anteisopentadecanoyl-CoA in the cytosol. 12-methyl-tetra-decanoyl-ACP[acyl-carrier-protein] transferase (EC 2.3.1.180), encoded by g.27474.CDS.528.
- acyl carrier protein + isobutyryl-CoA(4-) <-> 2-methylpropionyl-ACP,isobutyryl-ACP + CoA in the cytosol. 2-methylpropionyl-CoA[acyl-carrier-protein] transferase (EC 2.3.1.180), encoded by g.27474.CDS.528.
- 14-methyl-pentadecanoyl-ACP + CoA <-> acyl carrier protein + fa6coa,Iso-C16:0 CoA Isohexadecanoyl-CoA in the cytosol. 14-methyl-pentadecanoyl-ACP[acyl-carrier-protein] transferase (EC 2.3.1.180), encoded by g.27474.CDS.528.
- 15-methyl-hexa-decanoyl-ACP + CoA <-> acyl carrier protein + fa11coa, Iso-C17:0 CoA Isoheptadecanoyl-CoA in the cytosol. 15-methyl-hexa-decanoyl-ACP[acyl-carrier-protein] transferase (EC 2.3.1.180), encoded by g.27474.CDS.528.
- 13-methyl-tetra-decanoyl-ACP + CoA <-> acyl carrier protein + fa3coa,Iso-C15:0 CoA Isopentadecanoyl-CoA in the cytosol. 13-methyl-tetra-decanoyl-ACP[acyl-carrier-protein] transferase (EC 2.3.1.180), encoded by g.27474.CDS.528.
- 12-methyl-tridecanoyl-ACP + CoA <-> acyl carrier protein + fa1coa,Iso-C14:0 CoA Isotetradecanoyl-CoA in the cytosol. 12-methyl-tridecanoyl-ACP[acyl-carrier-protein] transferase (EC 2.3.1.180), encoded by g.27474.CDS.528.
- acyl carrier protein + Isovaleryl-CoA <-> 3-methylbutanoyl-ACP,isovaleryl-ACP + CoA in the cytosol. 3-methylbutanoyl-CoA[acyl-carrier-protein] transferase (EC 2.3.1.180), encoded by g.27474.CDS.528.
- CoA + Palmitoyl-ACP (n-C16:0ACP) <-> acyl carrier protein + Palmitoyl-CoA (n-C16:0CoA) in the cytosol. hexadecanoyl-ACP[acyl-carrier-protein] transferase (EC 2.3.1.180), encoded by g.27474.CDS.528.
- CoA + Octadecanoyl-ACP (n-C18:0ACP) <-> acyl carrier protein + Stearoyl-CoA (n-C18:0CoA) in the cytosol. stearyl-ACP[acyl-carrier-protein] transferase (EC 2.3.1.180), encoded by g.27474.CDS.528.
- CoA + Myristoyl-ACP (n-C14:0ACP) <-> acyl carrier protein + Tetradecanoyl-CoA (n-C14:0CoA) in the cytosol. tetradecanoyl-ACP[acyl-carrier-protein] transferase (EC 2.3.1.180), encoded by g.27474.CDS.528.
- 1-tetradecanoyl-sn-glycerol 3-phosphate + Tetradecanoyl-CoA (n-C14:0CoA) -> CoA + 1,2-ditetradecanoyl-sn-glycerol 3-phosphate in the cytosol. myristoyl-1-acylglycerol-3-phosphate O-acyltransferase (EC 2.3.1.51), encoded by g.27474.CDS.3269.
- CTP + H+ + 1,2-ditetradecanoyl-sn-glycerol 3-phosphate -> CDP-1,2-ditetradecanoylglycerol + Diphosphate in the cytosol. CDP-diacylglycerol synthetase (n-C14:0) (EC 2.7.7.41), encoded by g.27474.CDS.4385.
- CDP-1,2-ditetradecanoylglycerol + Glycerol 3-phosphate -> CMP + H+ + Phosphatidylglycerophosphate (ditetradecanoyl, n-C14:0) in the cytosol. Phosphatidylglycerol synthase (n-C14:0) (EC 2.7.8.5), encoded by g.27474.CDS.3478.
- H2O + Phosphatidylglycerophosphate (ditetradecanoyl, n-C14:0) -> Phosphatidylglycerol (ditetradecanoyl, n-C14:0) + phosphate in the cytosol. phosphatidylglycerol phosphate phosphatase (n-C14:0) (EC 3.1.3.27), encoded by g.27474.CDS.3073.
- 2 Phosphatidylglycerol (ditetradecanoyl, n-C14:0) <-> cardiolipin (tetratetradecanoyl, n-C14:0) + Glycerol in the cytosol. myristoyl-cardiolipin synthase (EC 2.7.8.-), encoded by g.27474.CDS.3220 or g.27474.CDS.3988.
- 2 Phosphatidylglycerol (dihexadecanoyl, n-C16:0) <-> cardiolipin (tetrahexadecanoyl, n-C16:0) + Glycerol in the cytosol. palmitoyl-cardiolipin synthase (EC 2.7.8.-), encoded by g.27474.CDS.3220 or g.27474.CDS.3988.
- 2 Phosphatidylglycerol (dioctadecanoyl, n-C18:0) <-> cardiolipin (tetraoctadecanoyl, n-C18:0) + Glycerol in the cytosol. stearoyl-cardiolipin synthase (EC 2.7.8.-), encoded by g.27474.CDS.3988 or g.27474.CDS.3220.
- 2 Phosphatidylglycerol (12-methyl-tetradecanoyl, anteiso-C15) <-> cardiolipin (12-methyl-tetradecanoyl, anteiso-C15) + Glycerol in the cytosol. anteisopentadecanoyl-cardiolipin synthase (EC 2.7.8.-), encoded by g.27474.CDS.3988 or g.27474.CDS.3220.
- 2 Phosphatidylglycerol (14-methyl-hexadecanoyl, anteiso-C17) <-> cardiolipin (14-methyl-hexadecanoyl, anteiso-C17) + Glycerol in the cytosol. anteisoheptadecanoyl-cardiolipin synthase (EC 2.7.8.-), encoded by g.27474.CDS.3988 or g.27474.CDS.3220.
- 2 Phosphatidylglycerol (12-methyltridecanoyl, iso-C14) <-> cardiolipin (12-methyl-tridecanoyl, iso-C14) + Glycerol in the cytosol. isotetradecanoyl-cardiolipin synthase (EC 2.7.8.-), encoded by g.27474.CDS.3220 or g.27474.CDS.3988.
- 2 Phosphatidylglycerol (13-methyltetradecanoyl, iso-C15) <-> cardiolipin (13-methyl-tetradecanoyl, iso-C15) + Glycerol in the cytosol. isopentadecanoyl-cardiolipin synthase (EC 2.7.8.-), encoded by g.27474.CDS.3220 or g.27474.CDS.3988.
- 2 Phosphatidylglycerol (14-methylpentadecanoyl, iso-C16) <-> cardiolipin (14-methyl-pentadecanoyl, iso-C16) + Glycerol in the cytosol. isohexadecanoyl-cardiolipin synthase (EC 2.7.8.-), encoded by g.27474.CDS.3220 or g.27474.CDS.3988.
- 2 Phosphatidylglycerol (15-methyl-hexadecanoyl, iso-C17) <-> cardiolipin (15-methyl-hexadecanoyl, iso-C17) + Glycerol in the cytosol. isoheptadecanoyl-cardiolipin synthase (EC 2.7.8.-), encoded by g.27474.CDS.3220 or g.27474.CDS.3988.
- ATP + Glycerol -> ADP + Glycerol 3-phosphate + H+ in the cytosol. Glycerol Kinase (EC 2.7.1.30), no gene assigned.
- Glycerol 3-phosphate + Octadecanoyl-ACP (n-C18:0ACP) -> 1-octadecanoyl-sn-glycerol 3-phosphate + acyl carrier protein in the cytosol. glycerol-3-phosphate acyltransferase (C18:0) (EC 2.3.1.15), no gene assigned.
- 1-octadecanoyl-sn-glycerol 3-phosphate + Stearoyl-CoA (n-C18:0CoA) -> CoA + 1,2-dioctadecanoyl-sn-glycerol 3-phosphate in the cytosol. stearoyl-1-acylglycerol-3-phosphate O-acyltransferase (EC 2.3.1.51), encoded by g.27474.CDS.3269.
- CTP + H+ + 1,2-dioctadecanoyl-sn-glycerol 3-phosphate -> CDP-1,2-dioctadecanoylglycerol + Diphosphate in the cytosol. CDP-diacylglycerol synthetase (n-C18:0) (EC 2.7.7.41), encoded by g.27474.CDS.4385.
- CDP-1,2-dioctadecanoylglycerol + Glycerol 3-phosphate -> CMP + H+ + Phosphatidylglycerophosphate (dioctadecanoyl, n-C18:0) in the cytosol. Phosphatidylglycerol synthase (n-C18:0) (EC 2.7.8.5), encoded by g.27474.CDS.3478.
- H2O + Phosphatidylglycerophosphate (dioctadecanoyl, n-C18:0) -> Phosphatidylglycerol (dioctadecanoyl, n-C18:0) + phosphate in the cytosol. phosphatidylglycerol phosphate phosphatase (n-C18:0) (EC 3.1.3.27), encoded by g.27474.CDS.3073.
- CDP-1,2-dioctadecanoylglycerol + L-serine -> CMP + H+ + phosphatidylserine (dioctadecanoyl, n-C18:0) in the cytosol. Phosphatidylserine syntase (n-C18:0) (EC 2.7.8.8), encoded by g.27474.CDS.4696.
- H+ + phosphatidylserine (dioctadecanoyl, n-C18:0) -> CO2 + phosphatidylethanolamine (dioctadecanoyl, n-C18:0) in the cytosol. Phosphatidylserine decarboxylase (n-C18:0) (EC 4.1.1.65), encoded by g.27474.CDS.4575.
- 1-octadecanoyl-sn-glycerol 3-phosphate + Octadecanoyl-ACP (n-C18:0ACP) -> acyl carrier protein + 1,2-dioctadecanoyl-sn-glycerol 3-phosphate in the cytosol. 1-octadecanoyl-sn-glycerol 3-phosphate O-acyltransferase (n-C18:0) (EC 2.3.1.51), encoded by g.27474.CDS.3269.
- fa12coa,Anteiso-C17:0 CoA Anteisoheptadecanoyl-CoA + Glycerol 3-phosphate -> 1-anteisoheptadecanoyl-sn-glycerol 3-phosphate (14-methyl-hexadecanoyl, anteiso-C17) + CoA in the cytosol. anteisoheptadecanoyl-glycerol-3-phosphate O-acyltransferase (EC 2.3.1.15), no gene assigned.
- 1-anteisoheptadecanoyl-sn-glycerol 3-phosphate (14-methyl-hexadecanoyl, anteiso-C17) + fa12coa,Anteiso-C17:0 CoA Anteisoheptadecanoyl-CoA -> CoA + 1,2-dianteisoheptadecanoyl-sn-glycerol 3-phosphate (14-methyl-hexadecanoyl, anteiso-C17) in the cytosol. anteisoheptadecanoyl-1-acylglycerol-3-phosphate O-acyltransferase (EC 2.3.1.51), encoded by g.27474.CDS.3269.
- CTP + H+ + 1,2-dianteisoheptadecanoyl-sn-glycerol 3-phosphate (14-methyl-hexadecanoyl, anteiso-C17) -> CDP-1,2-dianteisoheptadecanoylglycerol (14-methyl-hexadecanoyl, anteiso-C17) + Diphosphate in the cytosol. anteisoheptadecanoyl-phosphatidate cytidylyltransferase (EC 2.7.7.41), encoded by g.27474.CDS.4385.
- CDP-1,2-dianteisoheptadecanoylglycerol (14-methyl-hexadecanoyl, anteiso-C17) + Glycerol 3-phosphate -> CMP + H+ + Phosphatidylglycerophosphate (14-methyl-hexadecanoyl, anteiso-C17) in the cytosol. anteisoheptadecanoyl-CDPdiacylglycerolsn-glycerol-3-phosphate 3-phosphatidyltransferase (EC 2.7.8.5), encoded by g.27474.CDS.3478.
- H2O + Phosphatidylglycerophosphate (14-methyl-hexadecanoyl, anteiso-C17) -> Phosphatidylglycerol (14-methyl-hexadecanoyl, anteiso-C17) + phosphate in the cytosol. anteisoheptadecanoyl-Phosphatidylglycerophosphate phosphohydrolase (EC 3.1.3.27), encoded by g.27474.CDS.3073.
- CDP-1,2-dianteisoheptadecanoylglycerol (14-methyl-hexadecanoyl, anteiso-C17) + L-serine -> CMP + H+ + Phosphatidylserine (14-methyl-hexadecanoyl, anteiso-C17) in the cytosol. anteisoheptadecanoyl-CDPdiacylglycerol-serine O-phosphatidyltransferase (EC 2.7.8.8), encoded by g.27474.CDS.4696.
- H+ + Phosphatidylserine (14-methyl-hexadecanoyl, anteiso-C17) -> CO2 + Phosphatidylethanolamine (14-methyl-hexadecanoyl, anteiso-C17) in the cytosol. anteisoheptadecanoyl-phosphatidylserine decarboxylase (EC 4.1.1.65), encoded by g.27474.CDS.4575.
- Glycerol 3-phosphate + fa11coa, Iso-C17:0 CoA Isoheptadecanoyl-CoA -> 1-isoheptadecanoyl-sn-glycerol 3-phosphate (15-methyl-hexadecanoyl, iso-C17) + CoA in the cytosol. isoheptadecanoyl-glycerol-3-phosphate O-acyltransferase (EC 2.3.1.15), no gene assigned.
- 1-isoheptadecanoyl-sn-glycerol 3-phosphate (15-methyl-hexadecanoyl, iso-C17) + fa11coa, Iso-C17:0 CoA Isoheptadecanoyl-CoA -> CoA + 1,2-diisoheptadecanoyl-sn-glycerol 3-phosphate (15-methyl-hexadecanoyl, iso-C17) in the cytosol. isoheptadecanoyl-1-acylglycerol-3-phosphate O-acyltransferase (EC 2.3.1.51), encoded by g.27474.CDS.3269.
- CTP + H+ + 1,2-diisoheptadecanoyl-sn-glycerol 3-phosphate (15-methyl-hexadecanoyl, iso-C17) -> CDP-1,2-diisoheptadecanoylglycerol (15-methyl-hexadecanoyl, iso-C17) + Diphosphate in the cytosol. isoheptadecanoyl-phosphatidate cytidylyltransferase (EC 2.7.7.41), encoded by g.27474.CDS.4385.
- CDP-1,2-diisoheptadecanoylglycerol (15-methyl-hexadecanoyl, iso-C17) + Glycerol 3-phosphate -> CMP + H+ + Phosphatidylglycerophosphate (15-methyl-hexadecanoyl, iso-C17) in the cytosol. isoheptadecanoyl-CDPdiacylglycerolsn-glycerol-3-phosphate 3-phosphatidyltransferase (EC 2.7.8.5), encoded by g.27474.CDS.3478.
- H2O + Phosphatidylglycerophosphate (15-methyl-hexadecanoyl, iso-C17) -> Phosphatidylglycerol (15-methyl-hexadecanoyl, iso-C17) + phosphate in the cytosol. isoheptadecanoyl-Phosphatidylglycerophosphate phosphohydrolase (EC 3.1.3.27), encoded by g.27474.CDS.3073.
- CDP-1,2-diisoheptadecanoylglycerol (15-methyl-hexadecanoyl, iso-C17) + L-serine -> CMP + H+ + Phosphatidylserine (15-methyl-hexadecanoyl, iso-C17) in the cytosol. isoheptadecanoyl-CDPdiacylglycerol-serine O-phosphatidyltransferase (EC 2.7.8.8), encoded by g.27474.CDS.4696.
- H+ + Phosphatidylserine (15-methyl-hexadecanoyl, iso-C17) -> CO2 + Phosphatidylethanolamine (15-methyl-hexadecanoyl, iso-C17) in the cytosol. isoheptadecanoyl-phosphatidylserine decarboxylase (EC 4.1.1.65), encoded by g.27474.CDS.4575.
- CTP + Glycerol 3-phosphate + H+ -> CDPglycerol + Diphosphate in the cytosol. glycerol-3-phosphate cytidylyltransferase (EC 2.7.7.39), encoded by g.27474.CDS.5208.
- Glycerol 3-phosphate + NAD+ <-> Dihydroxyacetone phosphate + H+ + NADH in the cytosol. Glycerol-3-Phosphate Dehydrogenase (NAD) (EC 1.1.1.94), encoded by g.27474.CDS.3212 or g.27474.CDS.3212.
- Dihydroxyacetone phosphate + H2O -> glycerone + phosphate in the cytosol. Alkaline Phosphatase (EC 3.1.3.1), encoded by g.27474.CDS.5146 or g.27474.CDS.3277 or g.27474.CDS.2558 or g.27474.CDS.1196 or g.27474.CDS.3560.
- ATP + glycerone -> ADP + Dihydroxyacetone phosphate + H+ in the cytosol. dihydroxyacetone kinase (EC 2.7.1.29), encoded by (g.27474.CDS.3750 or g.27474.CDS.4645) or (g.27474.CDS.4075 or g.27474.CDS.3165).
- Glycerol 3-phosphate + NADP+ -> Dihydroxyacetone phosphate + H+ + NADPH in the cytosol. glycerol-3-phosphate dehydrogenase (NADP) (EC 1.1.1.94), encoded by g.27474.CDS.3212 or g.27474.CDS.3212.
- CDP-1,2-didodecanoylglycerol + Glycerol 3-phosphate -> CMP + H+ + Phosphatidylglycerophosphate (didodecanoyl, n-C12:0) in the cytosol. Phosphatidylglycerol synthase (n-C12:0) (EC 2.7.8.5), encoded by g.27474.CDS.3478.
- H2O + Phosphatidylglycerophosphate (didodecanoyl, n-C12:0) -> Phosphatidylglycerol (didodecanoyl, n-C12:0) + phosphate in the cytosol. phosphatidylglycerol phosphate phosphatase (n-C14:0) (EC 3.1.3.27), encoded by g.27474.CDS.3073.
- CDP-1,2-ditetradec-7-enoylglycerol + Glycerol 3-phosphate -> CMP + H+ + Phosphatidylglycerophosphate (ditetradec-7-enoyl, n-C14:1) in the cytosol. Phosphatidylglycerol synthase (n-C14:1) (EC 2.7.8.5), encoded by g.27474.CDS.3478.
- H2O + Phosphatidylglycerophosphate (ditetradec-7-enoyl, n-C14:1) -> Phosphatidylglycerol (ditetradec-7-enoyl, n-C14:1) + phosphate in the cytosol. phosphatidylglycerol phosphate phosphatase (n-C14:1) (EC 3.1.3.27), encoded by g.27474.CDS.3073.
- CDP-1,2-dihexadecanoylglycerol + Glycerol 3-phosphate -> CMP + H+ + Phosphatidylglycerophosphate (dihexadecanoyl, n-C16:0) in the cytosol. Phosphatidylglycerol synthase (n-C16:0) (EC 2.7.8.5), encoded by g.27474.CDS.3478.
- H2O + Phosphatidylglycerophosphate (dihexadecanoyl, n-C16:0) -> Phosphatidylglycerol (dihexadecanoyl, n-C16:0) + phosphate in the cytosol. phosphatidylglycerol phosphate phosphatase (n-C16:0) (EC 3.1.3.27), encoded by g.27474.CDS.3073.
- CDP-1,2-dihexadec-9-enoylglycerol + Glycerol 3-phosphate -> CMP + H+ + Phosphatidylglycerophosphate (dihexadec-9-enoyl, n-C16:1) in the cytosol. Phosphatidylglycerol synthase (n-C16:1) (EC 2.7.8.5), encoded by g.27474.CDS.3478.
- H2O + Phosphatidylglycerophosphate (dihexadec-9-enoyl, n-C16:1) -> Phosphatidylglycerol (dihexadec-9-enoyl, n-C16:1) + phosphate in the cytosol. phosphatidylglycerol phosphate phosphatase (n-C16:1) (EC 3.1.3.27), encoded by g.27474.CDS.3073.
- CDP-1,2-dioctadec-11-enoylglycerol + Glycerol 3-phosphate -> CMP + H+ + Phosphatidylglycerophosphate (dioctadec-11-enoyl, n-C18:1) in the cytosol. Phosphatidylglycerol synthase (n-C18:1) (EC 2.7.8.5), encoded by g.27474.CDS.3478.
- H2O + Phosphatidylglycerophosphate (dioctadec-11-enoyl, n-C18:1) -> Phosphatidylglycerol (dioctadec-11-enoyl, n-C18:1) + phosphate in the cytosol. phosphatidylglycerol phosphate phosphatase (n-C18:1) (EC 3.1.3.27), encoded by g.27474.CDS.3073.
- CDP-1,2-dianteisopentadecanoylglycerol (12-methyl-tetradecanoyl, anteiso-C15) + Glycerol 3-phosphate -> CMP + H+ + Phosphatidylglycerophosphate (12-methyl-tetradecanoyl, anteiso-C15) in the cytosol. anteisopentadecanoyl-CDPdiacylglycerolsn-glycerol-3-phosphate 3-phosphatidyltransferase (EC 2.7.8.5), encoded by g.27474.CDS.3478.
- H2O + Phosphatidylglycerophosphate (12-methyl-tetradecanoyl, anteiso-C15) -> Phosphatidylglycerol (12-methyl-tetradecanoyl, anteiso-C15) + phosphate in the cytosol. anteisopentadecanoyl-Phosphatidylglycerophosphate phosphohydrolase (EC 3.1.3.27), encoded by g.27474.CDS.3073.
- CDP-1,2-diisotetradecanoylglycerol (12-methyl-tridecanoyl, iso-C14) + Glycerol 3-phosphate -> CMP + H+ + Phosphatidylglycerophosphate (12-methyltridecanoyl, iso-C14) in the cytosol. isotetradecanoyl-CDPdiacylglycerolsn-glycerol-3-phosphate 3-phosphatidyltransferase (EC 2.7.8.5), encoded by g.27474.CDS.3478.
- H2O + Phosphatidylglycerophosphate (12-methyltridecanoyl, iso-C14) -> Phosphatidylglycerol (12-methyltridecanoyl, iso-C14) + phosphate in the cytosol. isotetradecanoyl-Phosphatidylglycerophosphate phosphohydrolase (EC 3.1.3.27), encoded by g.27474.CDS.3073.
- CDP-1,2-diisopentadecanoylglycerol (13-methyl-tetradecanoyl, iso-C15) + Glycerol 3-phosphate -> CMP + H+ + Phosphatidylglycerophosphate (13-methyltetradecanoyl, iso-C15) in the cytosol. isopentadecanoyl-CDPdiacylglycerolsn-glycerol-3-phosphate 3-phosphatidyltransferase (EC 2.7.8.5), encoded by g.27474.CDS.3478.
- H2O + Phosphatidylglycerophosphate (13-methyltetradecanoyl, iso-C15) -> Phosphatidylglycerol (13-methyltetradecanoyl, iso-C15) + phosphate in the cytosol. isopentadecanoyl-Phosphatidylglycerophosphate phosphohydrolase (EC 3.1.3.27), encoded by g.27474.CDS.3073.
- CDP-1,2-diisohexadecanoylglycerol (14-methyl-pentadecanoyl, iso-C16) + Glycerol 3-phosphate -> CMP + H+ + Phosphatidylglycerophosphate (14-methylpentadecanoyl, iso-C16) in the cytosol. isohexadecanoyl-CDPdiacylglycerolsn-glycerol-3-phosphate 3-phosphatidyltransferase (EC 2.7.8.5), encoded by g.27474.CDS.3478.
- H2O + Phosphatidylglycerophosphate (14-methylpentadecanoyl, iso-C16) -> Phosphatidylglycerol (14-methylpentadecanoyl, iso-C16) + phosphate in the cytosol. isohexadecanoyl-Phosphatidylglycerophosphate phosphohydrolase (EC 3.1.3.27), encoded by g.27474.CDS.3073.
- CDP-1,2-ditetradecanoylglycerol + L-serine -> CMP + H+ + phosphatidylserine (ditetradecanoyl, n-C14:0) in the cytosol. Phosphatidylserine syntase (n-C14:0) (EC 2.7.8.8), encoded by g.27474.CDS.4696.
- H+ + phosphatidylserine (ditetradecanoyl, n-C14:0) -> CO2 + phosphatidylethanolamine (ditetradecanoyl, n-C14:0) in the cytosol. Phosphatidylserine decarboxylase (n-C14:0) (EC 4.1.1.65), encoded by g.27474.CDS.4575.
- 1-hexadecanoyl-sn-glycerol 3-phosphate + Palmitoyl-CoA (n-C16:0CoA) -> CoA + 1,2-dihexadecanoyl-sn-glycerol 3-phosphate in the cytosol. palmitoyl-1-acylglycerol-3-phosphate O-acyltransferase (EC 2.3.1.51), encoded by g.27474.CDS.3269.
- CTP + H+ + 1,2-dihexadecanoyl-sn-glycerol 3-phosphate -> CDP-1,2-dihexadecanoylglycerol + Diphosphate in the cytosol. CDP-diacylglycerol synthetase (n-C16:0) (EC 2.7.7.41), encoded by g.27474.CDS.4385.
- CDP-1,2-dihexadecanoylglycerol + L-serine -> CMP + H+ + phosphatidylserine (dihexadecanoyl, n-C16:0) in the cytosol. Phosphatidylserine syntase (n-C16:0) (EC 2.7.8.8), encoded by g.27474.CDS.4696.
- H+ + phosphatidylserine (dihexadecanoyl, n-C16:0) -> CO2 + phosphatidylethanolamine (dihexadecanoyl, n-C16:0) in the cytosol. Phosphatidylserine decarboxylase (n-C16:0) (EC 4.1.1.65), encoded by g.27474.CDS.4575.
- 1-isotetradecanoyl-sn-glycerol 3-phosphate (12-methyl-tridecanoyl, iso-C14) + fa1coa,Iso-C14:0 CoA Isotetradecanoyl-CoA -> CoA + H+ + 1,2-diisotetradecanoyl-sn-glycerol 3-phosphate (12-methyl-tridecanoyl, iso-C14) in the cytosol. isotetradecanoyl-1-acylglycerol-3-phosphate O-acyltransferase (EC 2.3.1.51), encoded by g.27474.CDS.3269.
- CTP + H+ + 1,2-diisotetradecanoyl-sn-glycerol 3-phosphate (12-methyl-tridecanoyl, iso-C14) -> CDP-1,2-diisotetradecanoylglycerol (12-methyl-tridecanoyl, iso-C14) + Diphosphate in the cytosol. isotetradecanoyl-phosphatidate cytidylyltransferase (EC 2.7.7.41), encoded by g.27474.CDS.4385.
- CDP-1,2-diisotetradecanoylglycerol (12-methyl-tridecanoyl, iso-C14) + L-serine -> CMP + H+ + Phosphatidylserine (12-methyl-tridecanoyl, iso-C14) in the cytosol. isotetradecanoyl-CDPdiacylglycerol-serine O-phosphatidyltransferase (EC 2.7.8.8), encoded by g.27474.CDS.4696.
- H+ + Phosphatidylserine (12-methyl-tridecanoyl, iso-C14) -> CO2 + Phosphatidylethanolamine (12-methyl-tridecanoyl, iso-C14) in the cytosol. isotetradecanoyl-phosphatidylserine decarboxylase (EC 4.1.1.65), encoded by g.27474.CDS.4575.
- 1-isopentadecanoyl-sn-glycerol 3-phosphate (13-methyl-tetradecanoyl, iso-C15) + fa3coa,Iso-C15:0 CoA Isopentadecanoyl-CoA -> CoA + H+ + 1,2-diisopentadecanoyl-sn-glycerol 3-phosphate (13-methyl-tetradecanoyl, iso-C15) in the cytosol. isopentadecanoyl-1-acylglycerol-3-phosphate O-acyltransferase (EC 2.3.1.51), encoded by g.27474.CDS.3269.
- CTP + H+ + 1,2-diisopentadecanoyl-sn-glycerol 3-phosphate (13-methyl-tetradecanoyl, iso-C15) -> CDP-1,2-diisopentadecanoylglycerol (13-methyl-tetradecanoyl, iso-C15) + Diphosphate in the cytosol. isopentadecanoyl-phosphatidate cytidylyltransferase (EC 2.7.7.41), encoded by g.27474.CDS.4385.
- CDP-1,2-diisopentadecanoylglycerol (13-methyl-tetradecanoyl, iso-C15) + L-serine -> CMP + H+ + Phosphatidylserine (13-methyl-tetradecanoyl, iso-C15) in the cytosol. isopentadecanoyl-CDPdiacylglycerol-serine O-phosphatidyltransferase (EC 2.7.8.8), encoded by g.27474.CDS.4696.
- H+ + Phosphatidylserine (13-methyl-tetradecanoyl, iso-C15) -> CO2 + Phosphatidylethanolamine (13-methyl-tetradecanoyl, iso-C15) in the cytosol. isopentadecanoyl-phosphatidylserine decarboxylase (EC 4.1.1.65), encoded by g.27474.CDS.4575.
- 1-isohexadecanoyl-sn-glycerol 3-phosphate (14-methyl-pentadecanoyl, iso-C16) + fa6coa,Iso-C16:0 CoA Isohexadecanoyl-CoA -> CoA + H+ + 1,2-diisohexadecanoyl-sn-glycerol 3-phosphate (14-methyl-pentadecanoyl, iso-C16) in the cytosol. isohexadecanoyl-1-acylglycerol-3-phosphate O-acyltransferase (EC 2.3.1.51), encoded by g.27474.CDS.3269.
- CTP + H+ + 1,2-diisohexadecanoyl-sn-glycerol 3-phosphate (14-methyl-pentadecanoyl, iso-C16) -> CDP-1,2-diisohexadecanoylglycerol (14-methyl-pentadecanoyl, iso-C16) + Diphosphate in the cytosol. isohexadecanoyl-phosphatidate cytidylyltransferase (EC 2.7.7.41), encoded by g.27474.CDS.4385.
- CDP-1,2-diisohexadecanoylglycerol (14-methyl-pentadecanoyl, iso-C16) + L-serine -> CMP + H+ + Phosphatidylserine (14-methyl-pentadecanoyl, iso-C16) in the cytosol. isohexadecanoyl-CDPdiacylglycerol-serine O-phosphatidyltransferase (EC 2.7.8.8), encoded by g.27474.CDS.4696.
- H+ + Phosphatidylserine (14-methyl-pentadecanoyl, iso-C16) -> CO2 + Phosphatidylethanolamine (14-methyl-pentadecanoyl, iso-C16) in the cytosol. isohexadecanoyl-phosphatidylserine decarboxylase (EC 4.1.1.65), encoded by g.27474.CDS.4575.
- 1-anteisopentadecanoyl-sn-glycerol 3-phosphate (12-methyl-tetradecanoyl, anteiso-C15) + fa4coa,Anteiso-C15:0 CoA Anteisopentadecanoyl-CoA -> CoA + H+ + 1,2-dianteisopentadecanoyl-sn-glycerol 3-phosphate (12-methyl-tetradecanoyl, anteiso-C15) in the cytosol. anteisopentadecanoyl-1-acylglycerol-3-phosphate O-acyltransferase (EC 2.3.1.51), encoded by g.27474.CDS.3269.
- CTP + H+ + 1,2-dianteisopentadecanoyl-sn-glycerol 3-phosphate (12-methyl-tetradecanoyl, anteiso-C15) -> CDP-1,2-dianteisopentadecanoylglycerol (12-methyl-tetradecanoyl, anteiso-C15) + Diphosphate in the cytosol. anteisopentadecanoyl-phosphatidate cytidylyltransferase (EC 2.7.7.41), encoded by g.27474.CDS.4385.
- CDP-1,2-dianteisopentadecanoylglycerol (12-methyl-tetradecanoyl, anteiso-C15) + L-serine -> CMP + H+ + Phosphatidylserine (12-methyl-tetradecanoyl, anteiso-C15) in the cytosol. anteisopentadecanoyl-CDPdiacylglycerol-serine O-phosphatidyltransferase (EC 2.7.8.8), encoded by g.27474.CDS.4696.
- H+ + Phosphatidylserine (12-methyl-tetradecanoyl, anteiso-C15) -> CO2 + Phosphatidylethanolamine (12-methyl-tetradecanoyl, anteiso-C15) in the cytosol. anteisopentadecanoyl-phosphatidylserine decarboxylase (EC 4.1.1.65), encoded by g.27474.CDS.4575.
- CTP + H+ + 1,2-didodecanoyl-sn-glycerol 3-phosphate -> CDP-1,2-didodecanoylglycerol + Diphosphate in the cytosol. CDP-diacylglycerol synthetase (n-C12:0) (EC 2.7.7.41), encoded by g.27474.CDS.4385.
- CDP-1,2-didodecanoylglycerol + L-serine -> CMP + H+ + phosphatidylserine (didodecanoyl, n-C12:0) in the cytosol. Phosphatidylserine syntase (n-C12:0) (EC 2.7.8.8), encoded by g.27474.CDS.4696.
- H+ + phosphatidylserine (didodecanoyl, n-C12:0) -> CO2 + phosphatidylethanolamine (didodecanoyl, n-C12:0) in the cytosol. Phosphatidylserine decarboxylase (n-C12:0) (EC 4.1.1.65), encoded by g.27474.CDS.4575.
- 1-tetradecanoyl-sn-glycerol 3-phosphate + Myristoyl-ACP (n-C14:0ACP) -> acyl carrier protein + 1,2-ditetradecanoyl-sn-glycerol 3-phosphate in the cytosol. 1-tetradecanoyl-sn-glycerol 3-phosphate O-acyltransferase (n-C14:0) (EC 2.3.1.51), encoded by g.27474.CDS.3269.
- 1-tetradec-7-enoyl-sn-glycerol 3-phosphate + cis-tetradec-7-enoyl-[acyl-carrier protein] (n-C14:1) -> acyl carrier protein + 1,2-ditetradec-7-enoyl-sn-glycerol 3-phosphate in the cytosol. 1-tetradec-7-enoyl-sn-glycerol 3-phosphate O-acyltransferase (n-C14:1) (EC 2.3.1.51), encoded by g.27474.CDS.3269.
- CTP + H+ + 1,2-ditetradec-7-enoyl-sn-glycerol 3-phosphate -> CDP-1,2-ditetradec-7-enoylglycerol + Diphosphate in the cytosol. CDP-diacylglycerol synthetase (n-C14:1) (EC 2.7.7.41), encoded by g.27474.CDS.4385.
- CDP-1,2-ditetradec-7-enoylglycerol + L-serine -> CMP + H+ + phosphatidylserine (ditetradec-7-enoyl, n-C14:1) in the cytosol. Phosphatidylserine syntase (n-C14:1) (EC 2.7.8.8), encoded by g.27474.CDS.4696.
- H+ + phosphatidylserine (ditetradec-7-enoyl, n-C14:1) -> CO2 + phosphatidylethanolamine (ditetradec-7-enoyl, n-C14:1) in the cytosol. Phosphatidylserine decarboxylase (n-C14:1) (EC 4.1.1.65), encoded by g.27474.CDS.4575.
- 1-hexadecanoyl-sn-glycerol 3-phosphate + Palmitoyl-ACP (n-C16:0ACP) -> acyl carrier protein + 1,2-dihexadecanoyl-sn-glycerol 3-phosphate in the cytosol. 1-hexadecanoyl-sn-glycerol 3-phosphate O-acyltransferase (n-C16:0) (EC 2.3.1.51), encoded by g.27474.CDS.3269.
- 1-hexadec-9-enoyl-sn-glycerol 3-phosphate + cis-hexadec-9-enoyl-[acyl-carrier protein] (n-C16:1) -> acyl carrier protein + 1,2-dihexadec-9-enoyl-sn-glycerol 3-phosphate in the cytosol. 1-hexadec-7-enoyl-sn-glycerol 3-phosphate O-acyltransferase (n-C16:1) (EC 2.3.1.51), encoded by g.27474.CDS.3269.
- CTP + H+ + 1,2-dihexadec-9-enoyl-sn-glycerol 3-phosphate -> CDP-1,2-dihexadec-9-enoylglycerol + Diphosphate in the cytosol. CDP-diacylglycerol synthetase (n-C16:1) (EC 2.7.7.41), encoded by g.27474.CDS.4385.
- CDP-1,2-dihexadec-9-enoylglycerol + L-serine -> CMP + H+ + phosphatidylserine (dihexadec-9-enoyl, n-C16:1) in the cytosol. Phosphatidylserine syntase (n-C16:1) (EC 2.7.8.8), encoded by g.27474.CDS.4696.
- H+ + phosphatidylserine (dihexadec-9-enoyl, n-C16:1) -> CO2 + phosphatidylethanolamine (dihexadec-9enoyl, n-C16:1) in the cytosol. Phosphatidylserine decarboxylase (n-C16:1) (EC 4.1.1.65), encoded by g.27474.CDS.4575.
- 1-octadec-11-enoyl-sn-glycerol 3-phosphate + cis-octadec-11-enoyl-[acyl-carrier protein] (n-C18:1) -> acyl carrier protein + 1,2-dioctadec-11-enoyl-sn-glycerol 3-phosphate in the cytosol. 1-octadec-7-enoyl-sn-glycerol 3-phosphate O-acyltransferase (n-C18:1) (EC 2.3.1.51), encoded by g.27474.CDS.3269.
- CTP + H+ + 1,2-dioctadec-11-enoyl-sn-glycerol 3-phosphate -> CDP-1,2-dioctadec-11-enoylglycerol + Diphosphate in the cytosol. CDP-diacylglycerol synthetase (n-C18:1) (EC 2.7.7.41), encoded by g.27474.CDS.4385.
- CDP-1,2-dioctadec-11-enoylglycerol + L-serine -> CMP + H+ + phosphatidylserine (dioctadec-11-enoyl, n-C18:1) in the cytosol. Phosphatidylserine syntase (n-C18:1) (EC 2.7.8.8), encoded by g.27474.CDS.4696.
- H+ + phosphatidylserine (dioctadec-11-enoyl, n-C18:1) -> CO2 + phosphatidylethanolamine (dioctadec-11-enoyl, n-C18:1) in the cytosol. Phosphatidylserine decarboxylase (n-C18:1) (EC 4.1.1.65), encoded by g.27474.CDS.4575.
- ATP + CoA + Pimelate -> AMP + Pimeloyl-CoA + Diphosphate in the cytosol. 6-carboxyhexanoate-CoA ligase (EC 6.2.1.14), no gene assigned.
- 1,2-Diacyl-sn-glycerol (didodecanoyl, n-C12:0) + ATP -> ADP + H+ + 1,2-didodecanoyl-sn-glycerol 3-phosphate in the cytosol. diacylglycerol kinase (n-C12:0) (EC 2.7.1.107), encoded by g.27474.CDS.495.
- 1,2-Diacyl-sn-glycerol (ditetradecanoyl, n-C14:0) + ATP -> ADP + H+ + 1,2-ditetradecanoyl-sn-glycerol 3-phosphate in the cytosol. diacylglycerol kinase (n-C14:0) (EC 2.7.1.107), encoded by g.27474.CDS.495.
- 1,2-Diacyl-sn-glycerol (ditetradec-7-enoyl, n-C14:1) + ATP -> ADP + H+ + 1,2-ditetradec-7-enoyl-sn-glycerol 3-phosphate in the cytosol. diacylglycerol kinase (n-C14:1) (EC 2.7.1.107), encoded by g.27474.CDS.495.
- 1,2-Diacyl-sn-glycerol (dihexadecanoyl, n-C16:0) + ATP -> ADP + H+ + 1,2-dihexadecanoyl-sn-glycerol 3-phosphate in the cytosol. diacylglycerol kinase (n-C16:0) (EC 2.7.1.107), encoded by g.27474.CDS.495.
- 1,2-Diacyl-sn-glycerol (dihexadec-9-enoyl, n-C16:1) + ATP -> ADP + H+ + 1,2-dihexadec-9-enoyl-sn-glycerol 3-phosphate in the cytosol. diacylglycerol kinase (n-C16:1) (EC 2.7.1.107), encoded by g.27474.CDS.495.
- 1,2-Diacyl-sn-glycerol (dioctadecanoyl, n-C18:0) + ATP -> ADP + H+ + 1,2-dioctadecanoyl-sn-glycerol 3-phosphate in the cytosol. diacylglycerol kinase (n-C18:0) (EC 2.7.1.107), encoded by g.27474.CDS.495.
- 1,2-Diacyl-sn-glycerol (dioctadec-11-enoyl, n-C18:1) + ATP -> ADP + H+ + 1,2-dioctadec-11-enoyl-sn-glycerol 3-phosphate in the cytosol. diacylglycerol kinase (n-C18:1) (EC 2.7.1.107), encoded by g.27474.CDS.495.
- sn-Glycero-3-phosphocholine + H2O -> Choline + Glycerol 3-phosphate + H+ in the cytosol. Glycerophosphodiester Phosphodiesterase (Glycerophosphocholine) (EC 3.1.4.2, 3.1.4.46), encoded by g.27474.CDS.2204 or g.27474.CDS.2948 or g.27474.CDS.691 or g.27474.CDS.3881.
- sn-Glycero-3-phosphoethanolamine + H2O -> Ethanolamine + Glycerol 3-phosphate + H+ in the cytosol. Glycerophosphodiester phosphodiesterase (Glycerophosphoethanolamine) (EC 3.1.4.46), encoded by g.27474.CDS.3881 or g.27474.CDS.2948 or g.27474.CDS.691 or g.27474.CDS.2204.
- Glycerophosphoglycerol + H2O -> Glycerol 3-phosphate + Glycerol + H+ in the cytosol. Glycerophosphodiester phosphodiesterase (Glycerophosphoglycerol) (EC 3.1.4.46), encoded by g.27474.CDS.2204 or g.27474.CDS.2948 or g.27474.CDS.691 or g.27474.CDS.3881.
- 1,2-Dianteisoheptadecanoyl-sn-glycerol + ATP -> ADP + H+ + 1,2-dianteisoheptadecanoyl-sn-glycerol 3-phosphate (14-methyl-hexadecanoyl, anteiso-C17) in the cytosol. anteisoheptadecanoyl-Diacylglycerol kinase (EC 2.7.1.107), encoded by g.27474.CDS.495.
- 1,2-Dianteisopentadecanoyl-sn-glycerol + ATP -> ADP + H+ + 1,2-dianteisopentadecanoyl-sn-glycerol 3-phosphate (12-methyl-tetradecanoyl, anteiso-C15) in the cytosol. anteisopentadecanoyl-Diacylglycerol kinase (EC 2.7.1.107), encoded by g.27474.CDS.495.
- 1,2-Diisoheptadecanoyl-sn-glycerol + ATP -> ADP + H+ + 1,2-diisoheptadecanoyl-sn-glycerol 3-phosphate (15-methyl-hexadecanoyl, iso-C17) in the cytosol. isoheptadecanoyl-Diacylglycerol kinase (EC 2.7.1.107), encoded by g.27474.CDS.495.
- 1,2-Diisohexadecanoyl-sn-glycerol + ATP -> ADP + H+ + 1,2-diisohexadecanoyl-sn-glycerol 3-phosphate (14-methyl-pentadecanoyl, iso-C16) in the cytosol. isohexadecanoyl-Diacylglycerol kinase (EC 2.7.1.107), encoded by g.27474.CDS.495.
- 1,2-Diisopentadecanoyl-sn-glycerol + ATP -> ADP + H+ + 1,2-diisopentadecanoyl-sn-glycerol 3-phosphate (13-methyl-tetradecanoyl, iso-C15) in the cytosol. isopentadecanoyl-Diacylglycerol kinase (EC 2.7.1.107), encoded by g.27474.CDS.495.
- 1,2-Diisotetradecanoyl-sn-glycerol + ATP -> ADP + H+ + 1,2-diisotetradecanoyl-sn-glycerol 3-phosphate (12-methyl-tridecanoyl, iso-C14) in the cytosol. isotetradecanoyl-Diacylglycerol kinase (EC 2.7.1.107), encoded by g.27474.CDS.495.
- CTP + O-phosphonatoethanaminium(1-) + H+ -> CDP-ethanolamine(1-) + Diphosphate in the cytosol. Phosphoethanolamine Cytidyltransferase (EC 2.7.7.14), encoded by g.27474.CDS.3512.

Subsystem: Glycerophospholipid metabolism